# molybdenum cofactor deficiency pathway

Organism: Canis lupus familiaris
Source: Rat Genome Database Pathway Ontology annotations
Evidence codes: ISO sequence orthology

A disorder resulting from alterations in the molybdenum biosynthetic pathway.

Genes annotated directly: ISO from SMPDB (36):
- APRT (adenine phosphoribosyltransferase)
- GUCY1A2 (guanylate cyclase 1 soluble subunit alpha 2)
- ITPA (inosine triphosphatase)
- NME6 (NME/NM23 nucleoside diphosphate kinase 6)
- XDH (xanthine dehydrogenase)
- ADCY10 (adenylate cyclase 10)
- ADSL (adenylosuccinate lyase)
- RRM1 (ribonucleotide reductase catalytic subunit M1)
- ENTPD8 (ectonucleoside triphosphate diphosphohydrolase 8)
- ATAD1 (ATPase family AAA domain containing 1)
- GUCY1B1 (guanylate cyclase 1 soluble subunit beta 1)
- AK1 (adenylate kinase 1)
- PFAS (phosphoribosylformylglycinamidine synthase)
- AMPD1 (adenosine monophosphate deaminase 1)
- LOC487740
- GMPS (guanine monophosphate synthase)
- NUDT5 (nudix hydrolase 5)
- ENTPD5 (ectonucleoside triphosphate diphosphohydrolase 5 (inactive))
- PPAT (phosphoribosyl pyrophosphate amidotransferase)
- ADSS2 (adenylosuccinate synthase 2)
- PNP (purine nucleoside phosphorylase)
- NUDT2 (nudix hydrolase 2)
- ADA (adenosine deaminase)
- GDA (guanine deaminase)
- LOC100687127 (thioredoxin-like)
- PDE10A (phosphodiesterase 10A)
- NT5C2 (5'-nucleotidase, cytosolic II)
- ATIC (5-aminoimidazole-4-carboxamide ribonucleotide formyltransferase/IMP cyclohydrolase)
- GUK1 (guanylate kinase 1)
- DGUOK (deoxyguanosine kinase)
- IMPDH1 (inosine monophosphate dehydrogenase 1)
- RRM2 (ribonucleotide reductase regulatory subunit M2)
- GMPR (guanosine monophosphate reductase)
- HPRT1 (hypoxanthine phosphoribosyltransferase 1)
- PAICS (phosphoribosylaminoimidazole carboxylase and phosphoribosylaminoimidazolesuccinocarboxamide synthase)
- PDE4D (phosphodiesterase 4D)

Identifier: PW:0001817
Synonyms: combined deficiency of sulfite oxidase, xanthine dehydrogenase and aldehyde oxidase pathway; MOCOD pathway
Parent terms: is a inborn error of metal metabolism pathway
